A KEGG organism pathway
Organism: Abrus precatorius (Indian licorice) (Eukaryotes > Plants > Eudicots > Pea family)
Derived from the reference map by orthology, which does not show that the pathway is active here.

Reactions:
Vindoline + Catharanthine <=> 3',4'-Anhydrovinblastine (R05858). Catalysed by peroxidase PRX1: 113866862, 113866863, 113866864, 113867520, 113867521, 113872377.
L-Tryptophan => Tryptamine. L-Tryptophan <=> Tryptamine + CO2 (R00685, EC 4.1.1.105, 4.1.1.28). Catalysed by aromatic-L-amino-acid/L-tryptophan decarboxylase: 113851345, 113853237, 113861307.

This pathway is Indole alkaloid biosynthesis - Abrus precatorius (Indian licorice).
KEGG pathway aprc00901
Class: Metabolism > Biosynthesis of other secondary metabolites
